MapMan bin: RNA biosynthesis > RNA polymerase II-dependent transcription > RNA polymerase-II phosphorylation/dephosphorylation > CTDK-I protein kinase complex > catalytic component CDKC-1/CTK1
Species: Oryza sativa ssp. japonica
Database: MapMan bin assignment (PLAZA 5.0)
Identifier: 15.3.2.1.1
Parent bin: RNA biosynthesis > RNA polymerase II-dependent transcription > RNA polymerase-II phosphorylation/dephosphorylation > CTDK-I protein kinase complex

Genes assigned to this bin (3):
- LOC4325385 (ribosomal RNA-processing protein 12)
- LOC4338674 (cyclin-dependent kinase C-1-like)
- LOC9268645 (cyclin-dependent kinase C-3)
